L-homocysteine biosynthesis in Aedes aegypti

Class: Amino-acid biosynthesis. Proteins placed by automatic annotation (unreviewed entries).

Sub-pathway: L-homocysteine from S-adenosyl-L-homocysteine
Step 1 of 1: adenosylhomocysteinase (EC 3.13.2.1). Genes: 5579820 (Q179S1), Q1HQR0
  S-adenosyl-L-homocysteine + H2O = L-homocysteine + adenosine [RHEA:21708]

Not placed at a step:
Other members. Genes: 5570455 (A0A1S4FJ46)
